Pathway: Autophagy - other - Eublepharis macularius (Leopard gecko)
KEGG pathway emc04136
Organism: Eublepharis macularius (Leopard gecko) (Eukaryotes > Animals > Reptiles > Squamata)
Derived from the reference map by orthology, which does not show that the pathway is active here.
Class: Cellular Processes > Transport and catabolism

Interactions and regulation (reference wiring, genes placed by orthology):
Key: -> activation, -| inhibition, => induced expression, =| repressed expression, --- binding, -+- dissociation, ..> indirect effect, -/- lost interaction, ... state change.
RPTOR --- MTOR
MTOR --- MLST8
the complex of RPTOR + MTOR + MLST8 -| the complex of ULK2 + ATG13 + ATG101 (phosphorylation)
the complex of RPTOR + MTOR + MLST8 -> IGBP1
IGBP1 -> PPP2CB/129329091 [PPP2C]
PPP2CB/129329091 [PPP2C] -| the complex of ULK2 + ATG13 + ATG101 (dephosphorylation)
ULK2 -> ATG13
ATG13 --- ATG101
PIK3C3 -> 1-Phosphatidyl-D-myo-inositol (phosphorylation)
ATG10 -> ATG12
ATG5 --- ATG12
ATG16L1 --- the complex of ATG12 + ATG5
the complex of ATG16L1 + ATG12 + ATG5 -> GABARAP/GABARAPL2/129345753 [GABARAP] (indirect effect)
the complex of ATG16L1 + ATG12 + ATG5 -> ATG3
ATG3 -> GABARAP/GABARAPL2/129345753 [GABARAP]
ATG4C group (ATG4C, ATG4B, ATG4A, ATG4D) -> GABARAP/GABARAPL2/129345753 [GABARAP]
ATG4C group -| the complex of GABARAP/GABARAPL2/129345753 [GABARAP] + Phosphatidylethanolamine
ATG7 -> ATG12; GABARAP/GABARAPL2/129345753 [GABARAP]

Genes:
PIK3C3 (129335074): phosphatidylinositol 3-kinase catalytic subunit type 3 [K00914; EC 2.7.1.137]
129329091: serine/threonine-protein phosphatase 2A catalytic subunit alpha isoform isoform X1 [K04382; EC 3.1.3.16]
PPP2CB (129334521): serine/threonine-protein phosphatase 2A catalytic subunit beta isoform [K04382; EC 3.1.3.16]
MTOR (129344458): serine/threonine-protein kinase mTOR isoform X1 [K07203; EC 2.7.11.1]
RPTOR (129328073): regulatory-associated protein of mTOR isoform X1 [K07204]
MLST8 (129338414): target of rapamycin complex subunit LST8 isoform X1 [K08266]
ULK2 (129344544): serine/threonine-protein kinase ULK2 isoform X1 [K08269; EC 2.7.11.1]
ATG13 (129324150): autophagy-related protein 13 isoform X1 [K08331]
PIK3R4 (129337254): phosphoinositide 3-kinase regulatory subunit 4 [K08333; EC 2.7.11.1]
BECN1 (129338702): beclin-1 isoform X1 [K08334]
ATG12 (129334611): ubiquitin-like protein ATG12 [K08336]
ATG7 (129329080): ubiquitin-like modifier-activating enzyme ATG7 isoform X1 [K08337]
ATG5 (129341250): autophagy protein 5 isoform X1 [K08339]
GABARAP (129340432): gamma-aminobutyric acid receptor-associated protein [K08341]
GABARAPL2 (129344340): gamma-aminobutyric acid receptor-associated protein-like 2 [K08341]
129345753: gamma-aminobutyric acid receptor-associated protein-like 1 [K08341]
ATG4C (129330859): cysteine protease ATG4C [K08342; EC 3.4.22.-]
ATG4B (129332573): cysteine protease ATG4B isoform X1 [K08342; EC 3.4.22.-]
ATG4A (129341266): cysteine protease ATG4A isoform X1 [K08342; EC 3.4.22.-]
ATG4D (129345408): cysteine protease ATG4D [K08342; EC 3.4.22.-]
ATG3 (129326153): ubiquitin-like-conjugating enzyme ATG3 [K08343]
IGBP1 (129341466): immunoglobulin-binding protein 1 isoform X1 [K17606]
ATG10 (129334583): ubiquitin-like-conjugating enzyme ATG10 [K17888]
ATG16L1 (129332038): autophagy-related protein 16-1 isoform X1 [K17890]
ATG2B (129323911): LOW QUALITY PROTEIN: autophagy-related protein 2 homolog B [K17906]
ATG2A (129337276): autophagy-related protein 2 homolog A [K17906]
ATG9A (129323873): autophagy-related protein 9A isoform X1 [K17907]
ATG9B (129337287): autophagy-related protein 9B isoform X1 [K17907]
WIPI1 (129327318): WD repeat domain phosphoinositide-interacting protein 1 isoform X1 [K17908]
WIPI2 (129340326): WD repeat domain phosphoinositide-interacting protein 2 isoform X1 [K17908]
ATG101 (129329322): autophagy-related protein 101 [K19730]
